# Phytohormone action > signalling peptides > NCRP (non-cysteine-rich-peptide) category > TDL-peptide activity > TDL-peptide receptor (EMS1/MSP1)

Organism: Setaria italica
Source: MapMan bin assignment (PLAZA 5.0)

Genes assigned to this bin (3):
- Seita.1G051000
- Seita.6G156200
- Seita.5G428100

Identifier: 11.10.1.7.2
Parent bin: Phytohormone action > signalling peptides > NCRP (non-cysteine-rich-peptide) category > TDL-peptide activity
